MapMan bin: RNA biosynthesis > transcriptional regulation > transcription factor (LIM)
Species: Amborella trichopoda
Database: MapMan bin assignment (PLAZA 5.0)
Identifier: 15.5.39
Parent bin: RNA biosynthesis > transcriptional regulation

Genes assigned to this bin (4):
ATR0618G384 ATR0680G181 ATR0739G106 ATR1149G124
